Ribosome 30S subunit in Cyclonatronum proteinivorum Omega

Genome GCF_003353065.1 (Other_Bacteria); 21 of 21 orthologous groups present.

- RpsA, Ribosomal protein S1 (COG0539): CYPRO_RS13250 (WP_114985071.1, 658 aa)
- RpsB, Ribosomal protein S2 (COG0052): CYPRO_RS00095 (WP_114982555.1, 275 aa)
- RpsC, Ribosomal protein S3 (COG0092): CYPRO_RS04040 (WP_114983396.1, 257 aa)
- RpsD, Ribosomal protein S4 or related protein (COG0522): CYPRO_RS04135 (WP_114983415.1, 201 aa)
- RpsE, Ribosomal protein S5 (COG0098): CYPRO_RS04095 (WP_114983407.1, 175 aa)
- RpsF, Ribosomal protein S6 (COG0360): CYPRO_RS13200 (WP_114985061.1, 128 aa)
- RpsG, Ribosomal protein S7 (COG0049): CYPRO_RS03990 (WP_114983386.1, 155 aa)
- RpsH, Ribosomal protein S8 (COG0096): CYPRO_RS04080 (WP_114983404.1, 130 aa)
- RpsI, Ribosomal protein S9 (COG0103): CYPRO_RS00100 (WP_114982556.1, 128 aa)
- RpsJ, Ribosomal protein S10 (COG0051): CYPRO_RS04005 (WP_114983389.1, 103 aa)
- RpsK, Ribosomal protein S11 (COG0100): CYPRO_RS04130 (WP_114983414.1, 134 aa)
- RpsL, Ribosomal protein S12 (COG0048): CYPRO_RS03985 (WP_114983385.1, 128 aa)
- RpsM, Ribosomal protein S13 (COG0099): CYPRO_RS04125 (WP_114983413.1, 126 aa)
- RpsN, Ribosomal protein S14 (COG0199): CYPRO_RS04075 (WP_114983403.1, 89 aa)
- RpsO, Ribosomal protein S15P/S13E (COG0184): CYPRO_RS08390 (WP_114984190.1, 89 aa)
- RpsP, Ribosomal protein S16 (COG0228): CYPRO_RS13855 (WP_240644765.1, 198 aa)
- RpsQ, Ribosomal protein S17 (COG0186): CYPRO_RS04055 (WP_114983399.1, 88 aa)
- RpsR, Ribosomal protein S18 (COG0238): CYPRO_RS13195 (WP_114985060.1, 83 aa)
- RpsS, Ribosomal protein S19 (COG0185): CYPRO_RS04030 (WP_114983394.1, 92 aa)
- RpsT, Ribosomal protein S20 (COG0268): CYPRO_RS13260 (WP_114985073.1, 85 aa)
- RpsU, Ribosomal protein S21 (COG0828): CYPRO_RS11225 (WP_114984696.1, 64 aa)
